Tricarboxylic acid cycle in Saccharopolyspora gloriosae

Class: Carbohydrate metabolism. Proteins placed by automatic annotation (unreviewed entries).

Sub-pathway: isocitrate from oxaloacetate
Step 1 of 2: citrate synthase (unknown stereospecificity) (EC 2.3.3.16); citrate (Si)-synthase (EC 2.3.3.1). Genes: BJ969_005171 (A0A840NPV3)
  oxaloacetate + acetyl-CoA + H2O = citrate + CoA + H(+) [RHEA:16845]
Step 2 of 2: aconitate hydratase (EC 4.2.1.3). Genes: BJ969_002811 (A0A840NHP6)
  citrate = D-threo-isocitrate [RHEA:10336]

Sub-pathway: succinyl-CoA from 2-oxoglutarate (dehydrogenase route)
Step 1 of 1: dihydrolipoyllysine-residue succinyltransferase (EC 2.3.1.61); oxoglutarate dehydrogenase (succinyl-transferring) (EC 1.2.4.2). Genes: BJ969_004779 (A0A840NKV2)
  N(6)-[(R)-dihydrolipoyl]-L-lysyl-[protein] + succinyl-CoA = N(6)-[(R)-S(8)-succinyldihydrolipoyl]-L-lysyl-[protein] + CoA [RHEA:15213]
  N(6)-[(R)-lipoyl]-L-lysyl-[protein] + 2-oxoglutarate + H(+) = N(6)-[(R)-S(8)-succinyldihydrolipoyl]-L-lysyl-[protein] + CO2 [RHEA:12188]

Sub-pathway: succinate from succinyl-CoA (ligase route)
Step 1 of 1: succinate--CoA ligase (ADP-forming) (EC 6.2.1.5); succinate--CoA ligase (GDP-forming) (EC 6.2.1.4). Genes: sucC (BJ969_005076, A0A840NNQ9), sucD (BJ969_005075, A0A840NV03)
  succinate + ATP + CoA = succinyl-CoA + ADP + phosphate [RHEA:17661]
  GTP + succinate + CoA = succinyl-CoA + GDP + phosphate [RHEA:22120]

Sub-pathway: fumarate from succinate (eukaryal route)
Step 1 of 1: succinate dehydrogenase (EC 1.3.5.1). Genes: BJ969_004943 (A0A840NPF5)
  a quinone + succinate = fumarate + a quinol [RHEA:40523]

Sub-pathway: (S)-malate from fumarate
Step 1 of 1: fumarate hydratase (EC 4.2.1.2). Genes: fumC (BJ969_000438, A0A840N5U2)
  (S)-malate = fumarate + H2O [RHEA:12460]

Not placed at a step:
Other members. Genes: BJ969_002330 (A0A840NJ99), BJ969_005185 (A0A840NVC5)
